Organism: Jiulongibacter sediminis. Proteins placed by automatic annotation (unreviewed entries).

Other members. Genes: AFM12_13615 (A0A0P7BJW7)

Pathway: purine nucleoside salvage (purine metabolism) in Jiulongibacter sediminis.
